Organism: Mus musculus (translated from human by orthology)

Regulation collected from pathway and interaction resources:
1. Transcription factors without a cited paper, each regulates transcription of [this gene product]: E2f4 [HOCOMOCO, JASPAR, PAZAR, RegNetwork, TRED, DoRothEA confidence A]
2. Binding partners, no direction known: Sdcbp [HuRI, IntAct; PMID 25416956, 31515488, 32296183]

Target: Hmgb3
Identifier: O54879
Protein name: High mobility group protein B3